Purine catabolism in Roseburia intestinalis ERR2221171
Subsystem of AGORA2 Roseburia intestinalis ERR2221171, a genome-scale metabolic model of Roseburia intestinalis ERR2221171, version 2.01. It holds 9 reactions and 6 genes.

1. 5aizc decarboxylase, EC 4.1.1.21
   5-amino-1-(5-phospho-D-ribosyl)imidazole-4-carboxylate + H+ -> 5-amino-1-(5-phospho-D-ribosyl)imidazole + CO2  (cytosol)
   Genes: (ERR2221171.contigs.RAST.CDS.1442 and unknown gene) or ERR2221171.contigs.RAST.CDS.1442

2. 5-Nucleotidase (IMP), EC 3.1.3.5, 3.1.3.99
   H2O + IMP -> Inosine + phosphate  (cytosol)
   Genes: ERR2221171.contigs.RAST.CDS.3723

3. Purine-Nucleoside Phosphorylase (Inosine), EC 2.4.2.1, 2.4.2.15
   Inosine + phosphate <-> Hypoxanthine + alpha-D-Ribose 1-phosphate  (cytosol)
   Genes: ERR2221171.contigs.RAST.CDS.1152

4. Purine-Nucleoside Phosphorylase (Deoxyinosine), EC 2.4.2.1, 2.4.2.4
   Deoxyinosine + phosphate <-> 2-Deoxy-D-ribose 1-phosphate + Hypoxanthine  (cytosol)
   Genes: ERR2221171.contigs.RAST.CDS.1152

5. Purine-Nucleoside Phosphorylase (Deoxyadenosine), EC 2.4.2.1
   2-deoxyadenosine + phosphate <-> 2-Deoxy-D-ribose 1-phosphate + Adenine  (cytosol)
   Genes: ERR2221171.contigs.RAST.CDS.1152

6. Purine-Nucleoside Phosphorylase (Deoxyguanosine), EC 2.4.2.1, 2.4.2.4
   Deoxyguanosine + phosphate <-> 2-Deoxy-D-ribose 1-phosphate + Guanine  (cytosol)
   Genes: ERR2221171.contigs.RAST.CDS.1152

7. Guanine Deaminase, EC 3.5.4.3
   Guanine + H2O + H+ -> Ammonium + Xanthine  (cytosol)
   Genes: ERR2221171.contigs.RAST.CDS.1492

8. Xanthine phosphoribosyltransferase, reversible, EC 2.4.2.22, 2.4.2.8
   Diphosphate + Xanthosine 5-phosphate <-> 5-Phospho-alpha-D-ribose 1-diphosphate + Xanthine  (cytosol)
   Genes: ERR2221171.contigs.RAST.CDS.2470 or ERR2221171.contigs.RAST.CDS.2800

9. Purine-Nucleoside Phosphorylase (Guanosine), EC 2.4.2.1, 2.4.2.15
   Guanosine + phosphate <-> Guanine + alpha-D-Ribose 1-phosphate  (cytosol)
   Genes: ERR2221171.contigs.RAST.CDS.1152

Genes: ERR2221171.contigs.RAST.CDS.1442, ERR2221171.contigs.RAST.CDS.1492, ERR2221171.contigs.RAST.CDS.3723, ERR2221171.contigs.RAST.CDS.1152, ERR2221171.contigs.RAST.CDS.2470, ERR2221171.contigs.RAST.CDS.2800